A KEGG organism pathway
Organism: Cynoglossus semilaevis (tongue sole) (Eukaryotes > Animals > Fishes > other Teleostei)
The steps and any description are KEGG's general ones. This genome's genes are matched to them by orthology.

[Interactions and regulation (reference wiring, genes placed by orthology)]
  Key: -> activation, -| inhibition, => induced expression, =| repressed expression, --- binding, -+- dissociation, ..> indirect effect, -/- lost interaction, ... state change.
  pan2 --- pan3
  pabpc4 group (pabpc4, pabpc1l, pabpc1, 103394269 [PABPC]) --- btg1
  pabpc4 group -> pan3 (binding/association)
  pabpc4 group -> cnot7/cnot8

[Genes]
  pfkmb (103385968): ATP-dependent 6-phosphofructokinase, muscle type-like [K00850; EC 2.7.1.11]
  pnpt1 (103386903): polyribonucleotide nucleotidyltransferase [K00962; EC 2.7.7.8]
  parn (103383457): poly(A)-specific ribonuclease [K01148; EC 3.1.13.4]
  eno1a (103385052): alpha-enolase isoform X1 [K01689; EC 4.2.1.11]
  eno1b (103385757): alpha-enolase-like [K01689; EC 4.2.1.11]
  eno2 (103387957): gamma-enolase isoform X1 [K01689; EC 4.2.1.11]
  eno3 (103389946): beta-enolase isoform X2 [K01689; EC 4.2.1.11]
  103393774: gamma-enolase-like isoform X2 [K01689; EC 4.2.1.11]
  103388317: non-canonical poly(A) RNA polymerase PAPD5/7 [K03514; EC 2.7.7.19]
  tent4a (103394092): non-canonical poly(A) RNA polymerase PAPD5/7 [K03514; EC 2.7.7.19]
  tent4b (103398550): non-canonical poly(A) RNA polymerase PAPD5/7 [K03514; EC 2.7.7.19]
  exosc9 (103384250): exosome complex component RRP45 [K03678]
  hspa9 (103390505): stress-70 protein, mitochondrial [K04043]
  hspd1 (103391646): 60 kDa heat shock protein, mitochondrial [K04077; EC 5.6.1.7]
  exosc1 (103383935): exosome complex component CSL4 [K07573]
  cnot4a (103380578): CCR4-NOT transcription complex subunit 4 [K10643; EC 2.3.2.27]
  exosc4 (103396313): exosome complex component RRP41 [K11600]
  pan2 (103385565): PAB-dependent poly(A)-specific ribonuclease subunit 2 [K12571; EC 3.1.13.4]
  pan3 (103377258): PAB-dependent poly(A)-specific ribonuclease subunit 3 [K12572]
  cnot3a (103388261): CCR4-NOT transcription complex subunit 3 [K12580]
  103393786: CCR4-NOT transcription complex subunit 3 [K12580]
  cnot7 (103391308): CCR4-NOT transcription complex subunit 7/8 [K12581]
  cnot8 (103395593): CCR4-NOT transcription complex subunit 7/8 [K12581]
  103391261: m7GpppX diphosphatase [K12584; EC 3.6.1.59]
  dis3 (103387054): exosome complex exonuclease DIS3/RRP44 [K12585; EC 3.1.13.-]
  exosc8 (103395482): exosome complex component RRP43 [K12586]
  exosc6 (103379512): exosome complex component MTR3 [K12587]
  exosc7 (103394079): exosome complex component RRP42 [K12589]
  exosc5 (103377991): exosome complex component RRP46 [K12590]
  exosc10 (103384959): exosome complex exonuclease RRP6 [K12591; EC 3.1.13.-]
  c1d (103386873): exosome complex protein LRP1 [K12592]
  103399253: exosome complex protein LRP1 [K12592]
  mphosph6 (103379614): M-phase phosphoprotein 6, animal type [K12593]
  zcchc7 (103383711): protein AIR1/2 [K12597]
  103391035: protein AIR1/2 [K12597]
  mtrex (103390251): superkiller viralicidic activity 2-like 2 [K12598; EC 5.6.2.6]
  skic2 (103394062): antiviral helicase SKI2 [K12599; EC 5.6.2.6]
  skic3 (103398263): superkiller protein 3 [K12600]
  skic8 (103379997): WD repeat-containing protein 61 [K12602]
  cnot1 (103379646): CCR4-NOT transcription complex subunit 1 [K12604]
  103383092: CCR4-NOT transcription complex subunit 2 [K12605]
  cnot2 (103398777): CCR4-NOT transcription complex subunit 2 [K12605]
  cnot9 (103392385): CCR4-NOT transcription complex subunit 9 [K12606]
  cnot10 (103388731): CCR4-NOT transcription complex subunit 10 [K12607]
  dcp1a (103384522): mRNA-decapping enzyme 1A [K12610; EC 3.-.-.-]
  dcp1b (103382800): mRNA-decapping enzyme 1B [K12611; EC 3.-.-.-]
  dcp2 (103389093): mRNA-decapping enzyme subunit 2 [K12613; EC 3.6.1.62]
  ddx6 (103377981): probable ATP-dependent RNA helicase DDX6 [K12614; EC 5.6.2.7]
  ddx61 (103393952): probable ATP-dependent RNA helicase ddx6 [K12614; EC 5.6.2.7]
  edc3 (103380449): enhancer of mRNA-decapping protein 3 [K12615]
  edc4 (103379484): enhancer of mRNA-decapping protein 4 [K12616]
  patl1 (103383962): DNA topoisomerase 2-associated protein PAT1 [K12617]
  xrn1 (103396659): LOW QUALITY PROTEIN: 5'-3' exoribonuclease 1 [K12618; EC 3.1.13.-]
  xrn2 (103381319): LOW QUALITY PROTEIN: 5'-3' exoribonuclease 2 [K12619; EC 3.1.13.-]
  lsm2 (103399951): U6 snRNA-associated Sm-like protein LSm2 [K12621]
  lsm3 (103386519): U6 snRNA-associated Sm-like protein LSm3 [K12622]
  lsm4 (103394678): U6 snRNA-associated Sm-like protein LSm4 [K12623]
  lsm5 (103377155): U6 snRNA-associated Sm-like protein LSm5 [K12624]
  lsm6 (103383349): U6 snRNA-associated Sm-like protein LSm6 isoform X1 [K12625]
  lsm7 (103393874): U6 snRNA-associated Sm-like protein LSm7 [K12626]
  lsm8 (103382508): LSM8 homolog, U6 small nuclear RNA associated [K12627]
  pabpc4 (103383161): polyadenylate-binding protein 4 [K13126]
  pabpc1l (103385488): embryonic polyadenylate-binding protein-like [K13126]
  pabpc1 (103388904): polyadenylate-binding protein 1 [K13126]
  103394269: polyadenylate-binding protein 1-like [K13126]
  dhx36 (103378306): ATP-dependent RNA helicase DHX36 [K14442; EC 5.6.2.6]
  btg1 (103382663): protein BTG1 [K14443]
  103384574: U8 snoRNA-decapping enzyme-like [K16855; EC 3.6.1.62, 3.6.1.64]
  dis3l (103379214): DIS3-like exonuclease 1 [K18681; EC 3.1.13.-]

Name of this pathway: RNA degradation - Cynoglossus semilaevis (tongue sole)
KEGG pathway csem03018
Class: Genetic Information Processing > Folding, sorting and degradation

The correct processing, quality control and turnover of cellular RNA molecules are critical to many aspects in the expression of genetic information. In eukaryotes, two major pathways of mRNA decay exist and both pathways are initiated by poly(A) shortening of the mRNA. In the 5' to 3' pathway, this is followed by decapping which then permits the 5' to 3' exonucleolytic degradation of transcripts. In the 3' to 5' pathway, the exosome, a large multisubunit complex, plays a key role. The exosome exists in archaeal cells, too. In bacteria, endoribonuclease E, a key enzyme involved in RNA decay and processing, organizes a protein complex called degradosome. RNase E or R interacts with the phosphate-dependent exoribonuclease polynucleotide phosphorylase, DEAD-box helicases, and additional factors in the RNA-degrading complex.
